Organism: Pseudoalteromonas byunsanensis. Proteins placed by automatic annotation (unreviewed entries).

Sub-pathway: isocitrate from oxaloacetate
Step 1 of 2: citrate synthase (unknown stereospecificity) (EC 2.3.3.16); citrate (Si)-synthase (EC 2.3.3.1). Genes: BIW53_04995 (A0A1S1NBC6)
  oxaloacetate + acetyl-CoA + H2O = citrate + CoA + H(+) [RHEA:16845]
Step 1 of 2: citrate synthase (unknown stereospecificity) (EC 2.3.3.16); citrate (Si)-synthase (EC 2.3.3.1); 2-methylcitrate synthase (EC 2.3.3.5). Genes: BIW53_19705 (A0A1S1N1M2)
  oxaloacetate + acetyl-CoA + H2O = citrate + CoA + H(+) [RHEA:16845]
  propanoyl-CoA + oxaloacetate + H2O = (2S,3S)-2-methylcitrate + CoA + H(+) [RHEA:23780]
Step 2 of 2: aconitate hydratase (EC 4.2.1.3). Genes: BIW53_14250 (A0A1S1N0J3)
  citrate = D-threo-isocitrate [RHEA:10336]
Step 2 of 2: aconitate hydratase (EC 4.2.1.3); 2-methylisocitrate dehydratase (EC 4.2.1.99). Genes: BIW53_07325 (A0A1S1NAF3)
  citrate = D-threo-isocitrate [RHEA:10336]
  (2S,3R)-3-hydroxybutane-1,2,3-tricarboxylate = 2-methyl-cis-aconitate + H2O [RHEA:17941]

Sub-pathway: succinate from succinyl-CoA (ligase route)
Step 1 of 1: succinate--CoA ligase (ADP-forming) (EC 6.2.1.5); succinate--CoA ligase (GDP-forming) (EC 6.2.1.4). Genes: sucC (BIW53_04960, A0A1S1N9J6), sucD (BIW53_04955, A0A1S1NAI8)
  succinate + ATP + CoA = succinyl-CoA + ADP + phosphate [RHEA:17661]
  GTP + succinate + CoA = succinyl-CoA + GDP + phosphate [RHEA:22120]

Sub-pathway: fumarate from succinate (eukaryal route)
Step 1 of 1: succinate dehydrogenase (EC 1.3.5.1). Genes: BIW53_04980 (A0A1S1NEA3)
  a quinone + succinate = fumarate + a quinol [RHEA:40523]

Sub-pathway: (S)-malate from fumarate
Step 1 of 1: fumarate hydratase (EC 4.2.1.2). Genes: aspA (BIW53_00355, A0A1S1NHF1)
  (S)-malate = fumarate + H2O [RHEA:12460]

Not placed at a step:
Other members. Genes: BIW53_04985 (A0A1S1NB74)

Pathway: tricarboxylic acid cycle (carbohydrate metabolism) in Pseudoalteromonas byunsanensis.
